# Phenylalanine, tyrosine and tryptophan biosynthesis - Tetragenococcus osmophilus
KEGG pathway too00400
Organism: Tetragenococcus osmophilus (Prokaryotes > Bacteria > Bacilli > Tetragenococcus)
The steps and any description are KEGG's general ones. This genome's genes are matched to them by orthology.
Class: Metabolism > Amino acid metabolism

Shikimate pathway, phosphoenolpyruvate + erythrose-4P => chorismate (module M00022, partly present)
Step 1: Phosphoenolpyruvate + D-Erythrose 4-phosphate => 2-Dehydro-3-deoxy-D-arabino-heptonate 7-phosphate. Phosphoenolpyruvate + D-Erythrose 4-phosphate + H2O <=> 2-Dehydro-3-deoxy-D-arabino-heptonate 7-phosphate + Orthophosphate (R01826, EC 2.5.1.54). Catalysed by 3-deoxy-7-phosphoheptulonate synthase: aroF (C7K38_09545).
Step 2: 2-Dehydro-3-deoxy-D-arabino-heptonate 7-phosphate => 3-Dehydroquinate. 2-Dehydro-3-deoxy-D-arabino-heptonate 7-phosphate <=> 3-Dehydroquinate + Orthophosphate (R03083, EC 4.2.3.4). Catalysed by 3-dehydroquinate synthase: aroB (C7K38_09550).
Step 3: 3-Dehydroquinate <=> 3-Dehydroshikimate. 3-Dehydroquinate <=> 3-Dehydroshikimate + H2O (R03084, EC 4.2.1.10). Catalysed by 3-dehydroquinate dehydratase I: aroD (C7K38_07600).
Step 4: 3-Dehydroshikimate <=> Shikimate. Reaction R02413. No gene is listed for this step.
Step 5: Shikimate => Shikimate 3-phosphate. ATP + Shikimate <=> ADP + Shikimate 3-phosphate (R02412, EC 2.7.1.71). Catalysed by shikimate kinase: C7K38_09570.
Step 6: Shikimate 3-phosphate <=> 5-O-(1-Carboxyvinyl)-3-phosphoshikimate. Phosphoenolpyruvate + Shikimate 3-phosphate <=> Orthophosphate + 5-O-(1-Carboxyvinyl)-3-phosphoshikimate (R03460, EC 2.5.1.19). Catalysed by 3-phosphoshikimate 1-carboxyvinyltransferase: aroA (C7K38_09565).
Step 7: 5-O-(1-Carboxyvinyl)-3-phosphoshikimate => Chorismate. 5-O-(1-Carboxyvinyl)-3-phosphoshikimate <=> Chorismate + Orthophosphate (R01714, EC 4.2.3.5). Catalysed by chorismate synthase: C7K38_09555.

Phenylalanine biosynthesis, chorismate => phenylpyruvate => phenylalanine (module M00024, partly present)
Step 1: Chorismate <=> Prephenate (R01715, EC 5.4.99.5). Catalysed by chorismate mutase: C7K38_08630.
Step 2: Prephenate => Phenylpyruvate. Prephenate <=> Phenylpyruvate + H2O + CO2 (R01373, EC 4.2.1.51). Catalysed by prephenate dehydratase: C7K38_09575.
Step 3: Phenylpyruvate <=> L-Phenylalanine. Reaction R00694. No gene is listed for this step.

Further reactions
* Prephenate <=> 3-(4-Hydroxyphenyl)pyruvate. Prephenate + NAD+ <=> 3-(4-Hydroxyphenyl)pyruvate + CO2 + NADH + H+ (R01728, EC 1.3.1.12). Catalysed by prephenate dehydrogenase: C7K38_09560.
* L-Arogenate => L-Phenylalanine. L-Arogenate <=> L-Phenylalanine + H2O + CO2 (R00691, EC 4.2.1.51). Catalysed by prephenate dehydratase: C7K38_09575.
